L-lysine biosynthesis via AAA pathway in Flavobacterium humi

Class: Amino-acid biosynthesis. Proteins placed by automatic annotation (unreviewed entries).

Sub-pathway: L-lysine from L-alpha-aminoadipate (fungal route)
Step 3 of 3: saccharopine dehydrogenase (NAD(+), L-lysine-forming) (EC 1.5.1.7). Genes: E4635_03560 (A0A4Z0LAF4)
  L-saccharopine + NAD(+) + H2O = L-lysine + 2-oxoglutarate + NADH + H(+) [RHEA:12440]
